Pathway: Acarbose and validamycin biosynthesis - Aminipila terrae
KEGG pathway amic00525
Organism: Aminipila terrae (Prokaryotes > Bacteria > Clostridia > Aminipila)
The steps and any description are KEGG's general ones. This genome's genes are matched to them by orthology.
Class: Metabolism > Biosynthesis of other secondary metabolites

## Reactions
  D-Glucose 1-phosphate => dTDP-glucose. dTTP + D-Glucose 1-phosphate <=> Diphosphate + dTDP-glucose (R02328, EC 2.7.7.24). Catalysed by glucose-1-phosphate thymidylyltransferase: rfbA (Ami3637_06250).
  dTDP-glucose => dTDP-4-oxo-6-deoxy-D-glucose. dTDP-glucose <=> dTDP-4-oxo-6-deoxy-D-glucose + H2O (R06513, EC 4.2.1.46). Catalysed by dTDP-glucose 4,6-dehydratase: rfbB (Ami3637_06340).
